One subsystem of EMBL GEMs Kocuria salsicia G1, a genome-scale metabolic model of Kocuria salsicia G1: 14 reactions and 19 genes.
The model file names no subsystems; reactions are grouped by the subsystem or pathway that their identifiers have in BiGG, VMH, KEGG or MetaCyc, so a group may be only a fragment of its pathway.

1. Oxoglutarate dehydrogenase (dihydrolipoamide S-succinyltransferase), EC 2.3.1.61
   CoA + S Succinyldihydrolipoamide -> Succinyl-CoA + Dihydrolipoamide  (cytosol)
   Genes: WP_055082641.1 or WP_055082668.1

2. Succinyl-CoA synthetase (ADP-forming), EC 6.2.1.5
   ATP + CoA + Succinate <-> ADP + Phosphate + Succinyl-CoA  (cytosol)
   Genes: WP_055082216.1 and WP_055082218.1

3. Fumarate reductase, EC 1.3.99.1
   2-Demethylmenaquinol 8 + Fumarate -> 2-Demethylmenaquinone 8 + Succinate  (cytosol)
   Genes: WP_055083494.1 and WP_055083496.1 and WP_055083498.1 and WP_083482375.1

4. Fumarase, EC 4.2.1.2
   Fumarate + H2O <-> L-Malate  (cytosol)
   Genes: WP_055082609.1

5. Malate dehydrogenase, EC 1.1.1.37
   L-Malate + NAD+ <-> H+ + NADH + Oxaloacetate  (cytosol)
   Genes: WP_055082089.1 or WP_055085875.1 or WP_083482295.1

6. Citrate synthase, EC 2.3.3.3
   Acetyl-CoA + H2O + Oxaloacetate -> Citrate + CoA + H+  (cytosol)
   Genes: WP_055086363.1 or WP_083482549.1

7. Aconitase, EC 4.2.1.3
   Citrate <-> Isocitrate  (cytosol)
   Genes: WP_055084472.1

8. Isocitrate dehydrogenase (NADP), EC 1.1.1.42
   Isocitrate + NADP+ <-> 2-Oxoglutarate + CO2 + NADPH  (cytosol)
   Genes: WP_055085871.1

9. 2 oxoglutarate decarboxylase, EC 4.1.1.71
   2-Oxoglutarate + H+ -> CO2 + Succinic semialdehyde  (cytosol)
   Genes: WP_055085453.1

10. Citrate lyase, EC 4.1.3.6
   Citrate -> Acetate + Oxaloacetate  (cytosol)
   Genes: WP_083482262.1

11. Malate dehydrogenase (ubiquinone 8 as acceptor)
   L-Malate + Ubiquinone-8 -> Oxaloacetate + Ubiquinol-8  (cytosol)
   Genes: WP_083482364.1

12. Malate dehydrogenase (menaquinone 8 as acceptor)
   L-Malate + Menaquinone 8 -> Menaquinol 8 + Oxaloacetate  (cytosol)
   Genes: WP_083482364.1

13. Fumarate reductase
   Fumarate + Menaquinol 8 -> Menaquinone 8 + Succinate  (cytosol)
   Genes: WP_055083494.1 and WP_055083496.1 and WP_055083498.1 and WP_083482375.1

14. Succinate dehydrogenase, EC 1.3.5.1
   FADH2 + Fumarate -> FAD + Succinate  (cytosol)
   Genes: WP_055083494.1 and WP_055083496.1 and WP_055083498.1 and WP_083482375.1

Subsystem: Citric Acid Cycle